One subsystem of EMBL GEMs Anaerococcus provencensis 9402080, a genome-scale metabolic model of Anaerococcus provencensis 9402080: 3 reactions and 3 genes.
The model file names no subsystems; reactions are grouped by the subsystem or pathway that their identifiers have in BiGG, VMH, KEGG or MetaCyc, so a group may be only a fragment of its pathway.

1. Acyl-CoA dehydrogenase (butanoyl-CoA), EC 1.3.99.2
   Crotonoyl-CoA + H+ + NADH => Butanoyl-CoA + NAD+  (cytosol)
   Genes: WP_044566808.1

2. Acyl-CoA dehydrogenase (hexanoyl-CoA), EC 1.3.1.44
   H+ + Trans-Hex-2-enoyl-CoA + NADH => Hexanoyl-CoA (n-C6:0CoA) + NAD+  (cytosol)
   Genes: WP_044566808.1

3. Fatty acid  CoA ligase  tetradecanoate
   ATP + CoA + Tetradecanoate (n-C14:0) => AMP + Diphosphate + Tetradecanoyl-CoA (n-C14:0CoA)  (cytosol)
   Genes: WP_010247214.1 or WP_081498006.1

Subsystem: Fatty Acid Degradation